# Pyruvate metabolism - Lentilactobacillus hilgardii
KEGG pathway lhil00620
Organism: Lentilactobacillus hilgardii (Prokaryotes > Bacteria > Bacilli > Lentilactobacillus)
The steps and any description are KEGG's general ones. This genome's genes are matched to them by orthology.
Class: Metabolism > Carbohydrate metabolism

## Pyruvate oxidation, pyruvate => acetyl-CoA (module M00307, complete in this genome)
1. Pyruvate + Thiamin diphosphate => 2-(alpha-Hydroxyethyl)thiamine diphosphate. Pyruvate + Thiamin diphosphate <=> 2-(alpha-Hydroxyethyl)thiamine diphosphate + CO2 (R00014, EC 1.2.4.1). Catalysed by pyruvate dehydrogenase E1 component subunit alpha: pdhA (G8J22_00997); pyruvate dehydrogenase E1 component subunit beta: pdhB (G8J22_00998).
2. 2-(alpha-Hydroxyethyl)thiamine diphosphate + Enzyme N6-(lipoyl)lysine <=> [Dihydrolipoyllysine-residue acetyltransferase] S-acetyldihydrolipoyllysine + Thiamin diphosphate (R03270, EC 1.2.4.1). Catalysed by pyruvate dehydrogenase E1 component subunit alpha: pdhA; pyruvate dehydrogenase E1 component subunit beta: pdhB.
3. [Dihydrolipoyllysine-residue acetyltransferase] S-acetyldihydrolipoyllysine <=> Acetyl-CoA + Enzyme N6-(dihydrolipoyl)lysine. Acetyl-CoA + Enzyme N6-(dihydrolipoyl)lysine <=> CoA + [Dihydrolipoyllysine-residue acetyltransferase] S-acetyldihydrolipoyllysine (R02569, EC 2.3.1.12). Catalysed by pyruvate dehydrogenase E2 component (dihydrolipoyllysine-residue acetyltransferase): pdhC (G8J22_00999).
* Alternative to steps 1-3: Pyruvate => Acetyl-CoA. Pyruvate + CoA + NAD+ <=> Acetyl-CoA + CO2 + NADH + H+ (R00209, EC 1.2.1.104). Catalysed by pyruvate dehydrogenase E1 component subunit alpha: pdhA; pyruvate dehydrogenase E1 component subunit beta: pdhB; dihydrolipoyl dehydrogenase: pdhD (G8J22_01000); pyruvate dehydrogenase E2 component (dihydrolipoyllysine-residue acetyltransferase): pdhC.
4. Enzyme N6-(dihydrolipoyl)lysine <=> Enzyme N6-(lipoyl)lysine. Enzyme N6-(dihydrolipoyl)lysine + NAD+ <=> Enzyme N6-(lipoyl)lysine + NADH + H+ (R07618, EC 1.8.1.4). Catalysed by dihydrolipoyl dehydrogenase: pdhD.

## Phosphate acetyltransferase-acetate kinase pathway, acetyl-CoA => acetate (module M00579, complete in this genome)
1. Acetyl-CoA <=> Acetyl phosphate. Acetyl-CoA + Orthophosphate <=> CoA + Acetyl phosphate (R00230, EC 2.3.1.8). Catalysed by phosphate acetyltransferase: pta (G8J22_01712).
2. Acetyl phosphate <=> Acetate. ATP + Acetate <=> ADP + Acetyl phosphate (R00315, EC 2.7.2.1). Catalysed by acetate kinase: ackA_1 (G8J22_01237), ackA_2 (G8J22_02491).

## C4-dicarboxylic acid cycle, NADP - malic enzyme type (module M00172, partly present)
1. Phosphoenolpyruvate => Oxaloacetate. Orthophosphate + Oxaloacetate <=> H2O + Phosphoenolpyruvate + CO2 (R00345, EC 4.1.1.31). Catalysed by phosphoenolpyruvate carboxylase: ppcA (G8J22_01093).
2. Oxaloacetate <=> (S)-Malate. Reaction R00343. No gene is listed for this step.
3. (S)-Malate <=> Pyruvate + CO2. Reaction R00216. No gene is listed for this step.
4. Pyruvate <=> Phosphoenolpyruvate. ATP + Pyruvate + Orthophosphate <=> AMP + Phosphoenolpyruvate + Diphosphate (R00206, EC 2.7.9.1). Catalysed by pyruvate, orthophosphate dikinase: ppdK (G8J22_02211).

## Further reactions
* Phosphoenolpyruvate => Pyruvate. ATP + Pyruvate <=> ADP + Phosphoenolpyruvate (R00200, EC 2.7.1.40). Catalysed by pyruvate kinase: pyk (G8J22_01394).
* Pyruvate => Acetyl phosphate. Pyruvate + Orthophosphate + Oxygen <=> Acetyl phosphate + Hydrogen peroxide + CO2 (R00207, EC 1.2.3.3). Catalysed by pyruvate oxidase: ydaP (G8J22_01483), pox5_2 (G8J22_01112), pox5_1 (G8J22_01100), pox5_3 (G8J22_02683).
* Acetyl phosphate => Acetate. Acetyl phosphate + H2O <=> Acetate + Orthophosphate (R00317, EC 3.6.1.7). Catalysed by acylphosphatase: acyP (G8J22_01599).
* Acetyl-CoA => Acetoacetyl-CoA. 2 Acetyl-CoA <=> CoA + Acetoacetyl-CoA (R00238, EC 2.3.1.9). Catalysed by acetyl-CoA C-acetyltransferase: thlA (G8J22_02542).
* Acetyl-CoA => Malonyl-CoA. ATP + Acetyl-CoA + HCO3- <=> ADP + Orthophosphate + Malonyl-CoA (R00742, EC 6.4.1.2). Catalysed by acetyl-CoA carboxylase, biotin carboxylase subunit: accC (G8J22_01953); acetyl-CoA carboxylase carboxyl transferase subunit alpha: accA (G8J22_01951); acetyl-CoA carboxylase carboxyl transferase subunit beta: accD (G8J22_01952); acetyl-CoA carboxylase biotin carboxyl carrier protein: accB (G8J22_01955).
* Acetyl-CoA => alpha-Isopropylmalate. alpha-Isopropylmalate + CoA <=> Acetyl-CoA + 3-Methyl-2-oxobutanoic acid + H2O (R01213, EC 2.3.3.13). Catalysed by 2-isopropylmalate synthase: leuA (G8J22_00745).
* (R)-Lactate <=> Pyruvate. (R)-Lactate + NAD+ <=> Pyruvate + NADH + H+ (R00704, EC 1.1.1.28). Catalysed by D-lactate dehydrogenase: G8J22_01253, ldhD (G8J22_00106), G8J22_00212, G8J22_01784, G8J22_02084.
* Phosphoenolpyruvate => Pyruvate. Nucleoside triphosphate + Pyruvate <=> NDP + Phosphoenolpyruvate (R02320, EC 2.7.1.40). Catalysed by pyruvate kinase: pyk.
* (S)-Malate <=> Fumarate. (S)-Malate <=> Fumarate + H2O (R01082, EC 4.2.1.2). Catalysed by fumarate hydratase, class II: fumC (G8J22_02682).
* (S)-Malate => (S)-Lactate. (S)-Malate <=> (S)-Lactate + CO2 (R11074, EC 4.1.1.101). Catalysed by malolactic enzyme: mleS (G8J22_02692).
* (S)-Lactate <=> Pyruvate. (S)-Lactate + NAD+ <=> Pyruvate + NADH + H+ (R00703, EC 1.1.1.27). Catalysed by L-lactate dehydrogenase: G8J22_00729, ldh (G8J22_01862), G8J22_02780.
* Acetaldehyde <=> Acetyl-CoA. Acetaldehyde + CoA + NAD+ <=> Acetyl-CoA + NADH + H+ (R00228, EC 1.2.1.10). Catalysed by acetaldehyde dehydrogenase / alcohol dehydrogenase: adhE (G8J22_02516).
* Ethanol <=> Acetaldehyde. Ethanol + NAD+ <=> Acetaldehyde + NADH + H+ (R00754, EC 1.1.1.1). Catalysed by acetaldehyde dehydrogenase / alcohol dehydrogenase: adhE; alcohol dehydrogenase, propanol-preferring: adhA_1 (G8J22_01603), adhA_2 (G8J22_01729).
* Methylglyoxal => Pyruvate. Methylglyoxal + NAD+ + H2O <=> Pyruvate + NADH + H+ (R00203, EC 1.2.1.22). Catalysed by lactaldehyde dehydrogenase / glycolaldehyde dehydrogenase: aldA (G8J22_01083).
* (S)-Lactaldehyde => (S)-Lactate. (S)-Lactaldehyde + NAD+ + H2O <=> (S)-Lactate + NADH + H+ (R01446, EC 1.2.1.22). Catalysed by lactaldehyde dehydrogenase / glycolaldehyde dehydrogenase: aldA.
* (R)-S-Lactoylglutathione <=> Methylglyoxal. (R)-S-Lactoylglutathione <=> Glutathione + Methylglyoxal (R02530, EC 4.4.1.5). Catalysed by lactoylglutathione lyase: G8J22_02622.

## Modules complete in this genome
* Phosphate acetyltransferase-acetate kinase pathway, acetyl-CoA => acetate (M00579)
* Pyruvate oxidation, pyruvate => acetyl-CoA (M00307)
